One subsystem of Path2Models BMID000000140399, a genome-scale metabolic model of Toxoplasma gondii ME49: 30 reactions and 23 genes.
The model assigns no subsystems; reactions are grouped by the KEGG pathway of their KEGG reaction, so a group may be only a fragment of its pathway. Arrows are two-way because the pipeline did not curate directions.

- CoA + acetoacetyl-CoA(4-) <-> 2 acetyl-CoA(4-) in the intracellular. Acetyl-CoA:acetyl-CoA C-acetyltransferase (EC 2.3.1.16, 2.3.1.9), encoded by TGME49_301120.
- acetoacetate + acetyl-CoA(4-) <-> (3S)-3-hydroxy-3-methylglutaryl-CoA(5-) in the intracellular. (S)-3-hydroxy-3-methylglutaryl-CoA acetoacetate-lyase (acetyl-CoA-forming) (EC 4.1.3.4), encoded by TGME49_204460 or MetaCyc_20_M03867_MONOMER.
- H2O + 3-methylglutaconyl-CoA <-> (3S)-3-hydroxy-3-methylglutaryl-CoA(5-) in the intracellular. (S)-3-Hydroxy-3-methylglutaryl-CoA hydro-lyase (trans-3-methylglutaconyl-CoA-forming) (EC 4.2.1.18), no gene assigned.
- CoA + 2-methylacetoacetyl-CoA(4-) <-> acetyl-CoA(4-) + propionyl-CoA(4-) in the intracellular. acetyl-CoA:propanoyl-CoA 2-C-acetyltransferase (EC 2.3.1.16, 2.3.1.9), encoded by TGME49_273740.
- CoA + NAD(+) + (S)-methylmalonate semialdehyde <-> NADH(2-) + CO(2) + propionyl-CoA(4-) in the intracellular. (S)-Methylmalonate semialdehyde:NAD+ oxidoreductase (CoA-propanoylating) (EC 1.2.1.27), encoded by TGME49_311370.
- 2 H(+) + (S)-3-methyl-2-oxovalerate + Thiamine diphosphate <-> CO(2) + 2-Methyl-1-hydroxybutyl-TPP in the intracellular. R07603 (EC 1.2.4.4), encoded by TGME49_239490 or TGME49_292100 or TGME49_314400 or PDHE3II or PDHE3I or TGME49_319920.
- H(+) + [Dihydrolipoyllysine-residue (2-methylpropanoyl)transferase] S-(2-methylbutanoyl)dihydrolipoyllysine + Thiamine diphosphate <-> 2-Methyl-1-hydroxybutyl-TPP + Enzyme N6-(lipoyl)lysine in the intracellular. R07604 (EC 1.2.4.4), encoded by TGME49_239490 or TGME49_292100 or TGME49_314400 or PDHE3II or PDHE3I or TGME49_319920.
- H(+) + NADH(2-) + Enzyme N6-(lipoyl)lysine <-> dihydrolipoylprotein + NAD(+) in the intracellular. enzyme N6-(dihydrolipoyl)lysine:NAD+ oxidoreductase (EC 1.8.1.4), encoded by PDHE3II or PDHE3I or TGME49_219550 or TGME49_244200 or TGME49_239490 or TGME49_292100 or TGME49_314400 or TGME49_319920 or PDHE2 or PDHE1B.
- dihydrolipoylprotein + 2-methylbutanoyl-CoA <-> CoA + [Dihydrolipoyllysine-residue (2-methylpropanoyl)transferase] S-(2-methylbutanoyl)dihydrolipoyllysine in the intracellular. (S)-2-methylbutanoyl-CoA:enzyme N6-(dihydrolipoyl)lysine S-(2-methylbutanoyl)transferase (EC 2.3.1.168), encoded by TGME49_319920 or PDHE3II or TGME49_239490 or TGME49_292100 or PDHE3I or TGME49_314400.
- dihydrolipoylprotein + isobutyryl-CoA <-> CoA + [Dihydrolipoyllysine-residue (2-methylpropanoyl)transferase] S-(2-methylpropanoyl)dihydrolipoyllysine in the intracellular. 2-methylpropanoyl-CoA:enzyme N6-(dihydrolipoyl)lysine S-(2-methylpropanoyl)transferase (EC 2.3.1.168), encoded by TGME49_319920.
- H(+) + [Dihydrolipoyllysine-residue (2-methylpropanoyl)transferase] S-(2-methylpropanoyl)dihydrolipoyllysine + Thiamine diphosphate <-> 2-Methyl-1-hydroxypropyl-TPP + Enzyme N6-(lipoyl)lysine in the intracellular. R07600 (EC 1.2.4.4), encoded by TGME49_239490 or TGME49_292100 or TGME49_314400.
- 2 H(+) + 3-methyl-2-oxobutanoate + Thiamine diphosphate <-> CO(2) + 2-Methyl-1-hydroxypropyl-TPP in the intracellular. R07599 (EC 1.2.4.4), encoded by TGME49_239490 or TGME49_292100 or TGME49_314400.
- 2 H(+) + 4-methyl-2-oxopentanoate + Thiamine diphosphate <-> CO(2) + 3-Methyl-1-hydroxybutyl-TPP in the intracellular. R07601 (EC 1.2.4.4), encoded by TGME49_239490 or TGME49_292100 or TGME49_314400.
- H(+) + [Dihydrolipoyllysine-residue (2-methylpropanoyl)transferase] S-(3-methylbutanoyl)dihydrolipoyllysine + Thiamine diphosphate <-> 3-Methyl-1-hydroxybutyl-TPP + Enzyme N6-(lipoyl)lysine in the intracellular. R07602 (EC 1.2.4.4), encoded by TGME49_239490 or TGME49_292100 or TGME49_314400.
- dihydrolipoylprotein + isovaleryl-CoA <-> CoA + [Dihydrolipoyllysine-residue (2-methylpropanoyl)transferase] S-(3-methylbutanoyl)dihydrolipoyllysine in the intracellular. 3-methylbutanoyl-CoA:enzyme N6-(dihydrolipoyl)lysine S-(3-methylbutanoyl)transferase (EC 2.3.1.168), encoded by TGME49_319920.
- 3-hydroxy-2-isobutyrate + NAD(+) <-> H(+) + NADH(2-) + (S)-methylmalonate semialdehyde in the intracellular. 3-Hydroxy-2-methylpropanoate:NAD+ oxidoreductase (EC 1.1.1.31, 1.1.1.35), encoded by TGME49_272410 or MetaCyc_59_M03626_MONOMER.
- 2-oxoglutarate + (S)-3-aminoisobutyric acid zwitterion <-> L-glutamate + (S)-methylmalonate semialdehyde in the intracellular. L-3-amino-isobutanoate:2-oxoglutarate aminotransferase (EC 2.6.1.22), no gene assigned.
- 3-methyl-2-oxobutanoate + L-glutamate <-> L-valine zwitterion + 2-oxoglutarate in the intracellular. L-Valine:2-oxoglutarate aminotransferase (EC 2.6.1.42, 2.6.1.6), encoded by TGME49_297850.
- 2-oxoglutarate + L-isoleucine zwitterion <-> (S)-3-methyl-2-oxovalerate + L-glutamate in the intracellular. L-Isoleucine:2-oxoglutarate aminotransferase (EC 2.6.1.42, 2.6.1.67), encoded by TGME49_297850.
- H2O + L-isoleucine zwitterion + dioxygen <-> NH4(+) + hydrogen peroxide + (S)-3-methyl-2-oxovalerate in the intracellular. L-Isoleucine:oxygen oxidoreductase (deaminating) (EC 1.4.3.2), encoded by TGME49_297850.
- H(+) + NADH(2-) + NH4(+) + 4-methyl-2-oxopentanoate <-> L-leucine zwitterion + H2O + NAD(+) in the intracellular. L-leucine:NAD+ oxidoreductase (deaminating) (EC 1.4.1.9), encoded by TGME49_297850.
- 4-methyl-2-oxopentanoate + L-glutamate <-> L-leucine zwitterion + 2-oxoglutarate in the intracellular. L-Leucine:2-oxoglutarate aminotransferase (EC 2.6.1.42, 2.6.1.6, 2.6.1.67), encoded by TGME49_297850 or MetaCyc_113_M01283_MONOMER.
- H(+) + NADH(2-) + NH4(+) + 3-methyl-2-oxobutanoate <-> L-valine zwitterion + H2O + NAD(+) in the intracellular. L-Valine:NAD+ oxidoreductase(deaminating) (EC 1.4.1.23, 1.4.1.9), encoded by TGME49_297850.
- H(+) + ADP + phosphate + 3-methylglutaconyl-CoA <-> ATP + 3-methylbut-2-enoyl-CoA + bicarbonate in the intracellular. 3-Methylcrotonoyl-CoA:carbon-dioxide ligase (ADP-forming) (EC 6.4.1.4), encoded by TGME49_269680.
- H2O + 3-methylbut-2-enoyl-CoA <-> 3-hydroxyisovaleryl-CoA in the intracellular. 3-Hydroxyisopentyl-CoA hydro-lyase (EC 4.2.1.17), encoded by TGME49_317705.
- H(+) + isovaleryl-CoA + FAD <-> H(+) + FADH2 + 3-methylbut-2-enoyl-CoA in the intracellular. 3-methylbutanoyl-CoA:(acceptor) 2,3-oxidoreductase (EC 1.3.8.4, 1.3.8.7, 1.3.99.10, 1.3.99.3), encoded by TGME49_205430.
- H2O + 2-methylbut-2-enoyl-CoA <-> (2S,3S)-3-hydroxy-2-methylbutanoyl-CoA(4-) in the intracellular. (2S,3S)-3-Hydroxy-2-methylbutanoyl-CoA hydro-liase (EC 4.2.1.17), encoded by TGME49_317705.
- AH2 + methacrylyl-CoA <-> isobutyryl-CoA + an oxidized electron acceptor in the intracellular. 2-methylpropanoyl-CoA:(acceptor) 2,3-oxidoreductase (EC 1.3.8.1, 1.3.8.7, 1.3.99.-, 1.3.99.12), encoded by TGME49_266270.
- AH2 + 2-methylbut-2-enoyl-CoA <-> 2-methylbutanoyl-CoA + an oxidized electron acceptor in the intracellular. (S)-2-methylbutanoyl-CoA:acceptor 2,3-oxidoreductase (EC 1.3.8.1, 1.3.8.7, 1.3.99.12, 1.3.99.2, 1.3.99.3), encoded by TGME49_266270.
- H2O + methacrylyl-CoA <-> (S)-3-hydroxyisobutyryl-CoA in the intracellular. (S)-3-Hydroxyisobutyryl-CoA hydro-lyase (EC 4.2.1.17), encoded by TGME49_317705.

Subsystem: Valine, leucine and isoleucine degradation